Succinyl-CoA degradation in Acrocephalus arundinaceus

Class: Ketone metabolism. Proteins placed by automatic annotation (unreviewed entries).

Sub-pathway: acetoacetyl-CoA from succinyl-CoA
Step 1 of 1: 3-oxoacid CoA-transferase (EC 2.8.3.5). Genes: Oxct1 (ACRARU_R09206, A0A7K7P8F5)
  a 3-oxo acid + succinyl-CoA = a 3-oxoacyl-CoA + succinate [RHEA:24564]
  acetoacetate + succinyl-CoA = acetoacetyl-CoA + succinate [RHEA:25480]
